D-xylose degradation I

Organism: Zea mays CML322
Source: MaizeGDB_E2P2_CML322 E2P2 pathway table (computationally predicted pathway/genome database)

Reaction steps:
1. α-D-xylopyranose <=> α-D-xylulofuranose (EC 5.3.1.5; XYLISOM-RXN)
   enzyme: xylose isomerase, encoded by Zm00025ab060750, Zm00025ab114550, Zm00025ab202290, Zm00025ab219800, Zm00025ab224930, Zm00025ab342610, Zm00025ab360480, Zm00025ab364060, Zm00025ab385500, Zm00025ab411270
2. D-xylulose + ATP => H+ + D-xylulose 5-phosphate + ADP (EC 2.7.1.17; XYLULOKIN-RXN)
   enzyme: xylulokinase, encoded by Zm00025ab104780, Zm00025ab113510, Zm00025ab134550

Genes (13): Zm00025ab060750, Zm00025ab114550, Zm00025ab202290, Zm00025ab219800, Zm00025ab224930, Zm00025ab342610, Zm00025ab360480, Zm00025ab364060, Zm00025ab385500, Zm00025ab411270, Zm00025ab104780, Zm00025ab113510, Zm00025ab134550

Identifier: XYLCAT-PWY
Synonyms: D-xylose catabolism
Pathway class: D-xylose Degradation
Linked pathways: D-xylulose 5-phosphate -> pentose phosphate pathway (non-oxidative branch)
Evidence in the reference record: experimental
